Organism: Litorilituus lipolyticus. Proteins placed by automatic annotation (unreviewed entries).

Member: anhydro-N-acetylmuramic acid kinase (EC 2.7.1.170). Genes: anmK (EPA86_04940, A0A502L4U9)
  1,6-anhydro-N-acetyl-beta-muramate + ATP + H2O = N-acetyl-D-muramate 6-phosphate + ADP + H(+) [RHEA:24952]
Member: N-acetylmuramic acid 6-phosphate etherase (EC 4.2.1.126). Genes: murQ (EPA86_15870, A0A502KMK0)
  N-acetyl-D-muramate 6-phosphate + H2O = N-acetyl-D-glucosamine 6-phosphate + (R)-lactate [RHEA:26410]

Pathway: 1,6-anhydro-N-acetylmuramate degradation (amino-sugar metabolism) in Litorilituus lipolyticus.
